# alpha-Linolenic acid metabolism - Acidovorax ebreus
KEGG pathway dia00592
Organism: Acidovorax ebreus (Prokaryotes > Bacteria > Betaproteobacteria > Diaphorobacter)
Projected from a reference pathway through KEGG orthologs, so not all of it need apply to this organism.
Class: Metabolism > Lipid metabolism

## Reactions
- 3-Oxo-OPC8-CoA => OPC6-CoA. OPC6-CoA + Acetyl-CoA <=> CoA + 3-Oxo-OPC8-CoA (R07891, EC 2.3.1.16). Catalysed by acetyl-CoA acyltransferase: Dtpsy_0574, Dtpsy_0122.
- 3-Oxo-OPC6-CoA => OPC4-CoA. OPC4-CoA + Acetyl-CoA <=> CoA + 3-Oxo-OPC6-CoA (R07895, EC 2.3.1.16). Catalysed by acetyl-CoA acyltransferase: Dtpsy_0574, Dtpsy_0122.
- 3-Oxo-OPC4-CoA => (+)-7-Isojasmonic acid CoA. (+)-7-Isojasmonic acid CoA + Acetyl-CoA <=> CoA + 3-Oxo-OPC4-CoA (R07899, EC 2.3.1.16). Catalysed by acetyl-CoA acyltransferase: Dtpsy_0574, Dtpsy_0122.
- Phosphatidylcholine => (9Z,12Z,15Z)-Octadecatrienoic acid. Phosphatidylcholine + H2O <=> 1-Acyl-sn-glycero-3-phosphocholine + (9Z,12Z,15Z)-Octadecatrienoic acid (R07859, EC 3.1.1.4). Catalysed by phospholipase A1/A2: Dtpsy_3140.
- Phosphatidylcholine => (9Z,12Z,15Z)-Octadecatrienoic acid. Phosphatidylcholine + H2O <=> 2-Acyl-sn-glycero-3-phosphocholine + (9Z,12Z,15Z)-Octadecatrienoic acid (R07860, EC 3.1.1.32). Catalysed by phospholipase A1/A2: Dtpsy_3140.
